Pathway: Biotin metabolism - Coxiella-like endosymbiont of Amblyomma americanum
KEGG pathway ceq00780
Organism: Coxiella-like endosymbiont of Amblyomma americanum (Prokaryotes > Bacteria > other Gammaproteobacteria > unclassified Coxiellaceae)
Genes are placed on KEGG's reference pathway by orthology. The organism may not use every step.
Only part of this genome's gene assignments is listed here.
Class: Metabolism > Metabolism of cofactors and vitamins

Pimeloyl-ACP biosynthesis, BioC-BioH pathway, malonyl-ACP => pimeloyl-ACP (module M00572, partly present)
Step 1: Malonyl-[acyl-carrier protein] => Malonyl-[acp] methyl ester. Reaction R09543.
Step 2: Malonyl-[acp] methyl ester => 3-Ketoglutaryl-[acp] methyl ester. Malonyl-[acp] methyl ester + Malonyl-[acyl-carrier protein] <=> 3-Ketoglutaryl-[acp] methyl ester + CO2 + Acyl-carrier protein (R10115, EC 2.3.1.179). Catalysed by 3-oxoacyl-[acyl-carrier-protein] synthase II: B1F76_02945.
Step 3: 3-Ketoglutaryl-[acp] methyl ester => 3-Hydroxyglutaryl-[acp] methyl ester. 3-Ketoglutaryl-[acp] methyl ester + NADPH + H+ <=> 3-Hydroxyglutaryl-[acp] methyl ester + NADP+ (R10116, EC 1.1.1.100). Catalysed by 3-oxoacyl-[acyl-carrier protein] reductase: fabG (B1F76_02935).
Step 4: 3-Hydroxyglutaryl-[acp] methyl ester => Enoylglutaryl-[acp] methyl ester. Reaction R10117.
Step 5: Enoylglutaryl-[acp] methyl ester => Glutaryl-[acp] methyl ester. Reaction R10118.
Step 6: Glutaryl-[acp] methyl ester => 3-Ketopimeloyl-[acp] methyl ester. Glutaryl-[acp] methyl ester + Malonyl-[acyl-carrier protein] <=> 3-Ketopimeloyl-[acp] methyl ester + CO2 + Acyl-carrier protein (R10119, EC 2.3.1.179). Catalysed by 3-oxoacyl-[acyl-carrier-protein] synthase II: B1F76_02945.
Step 7: 3-Ketopimeloyl-[acp] methyl ester => 3-Hydroxypimeloyl-[acp] methyl ester. 3-Ketopimeloyl-[acp] methyl ester + NADPH + H+ <=> 3-Hydroxypimeloyl-[acp] methyl ester + NADP+ (R10120, EC 1.1.1.100). Catalysed by 3-oxoacyl-[acyl-carrier protein] reductase: fabG.
Step 8: 3-Hydroxypimeloyl-[acp] methyl ester => Enoylpimeloyl-[acp] methyl ester. Reaction R10121.
Step 9: Enoylpimeloyl-[acp] methyl ester => Pimeloyl-[acyl-carrier protein] methyl ester. Reaction R10122.
Step 10: Pimeloyl-[acyl-carrier protein] methyl ester => Pimeloyl-[acyl-carrier protein]. Pimeloyl-[acyl-carrier protein] methyl ester + H2O <=> Pimeloyl-[acyl-carrier protein] + Methanol (R09725, EC 3.1.1.85). Catalysed by pimeloyl-[acyl-carrier protein] methyl ester esterase: B1F76_02660.

Further reactions
  7,8-Diaminononanoate => Dethiobiotin. ATP + 7,8-Diaminononanoate + CO2 <=> ADP + Orthophosphate + Dethiobiotin (R03182, EC 6.3.3.3). Catalysed by dethiobiotin synthetase: B1F76_02650.
  8-Amino-7-(carboxyamino)nonanoate => Dethiobiotin. 8-Amino-7-(carboxyamino)nonanoate + ATP <=> Dethiobiotin + ADP + Orthophosphate (R12934, EC 6.3.3.3). Catalysed by dethiobiotin synthetase: B1F76_02650.

Modules complete in this genome
  Biotin biosynthesis, pimeloyl-ACP/CoA => biotin (M00123)
